A KEGG organism pathway
Organism: Streptococcus iniae ISNO (Prokaryotes > Bacteria > Bacilli > Streptococcus)
Genes are placed on KEGG's reference pathway by orthology. The organism may not use every step.

Interactions and regulation (reference wiring, genes placed by orthology):
- DW64_03130 [ptsI] activates DW64_03125 [ptsH] by phosphorylation.
- DW64_03125 [ptsH] activates DW64_08455 [scrA]/DW64_09295 [scrA], DW64_05100 [bglF], the complex of DW64_04620 [celB]/DW64_06505 [celB] + DW64_06520 [celA] + DW64_06515 [celC], DW64_04260 [cmtB]/DW64_04250 [mtlA], the complex of DW64_00305 [manZ]/DW64_08135 [manZ] + DW64_00300 [manY]/DW64_08130 [manY] + DW64_00310 [manXa]/DW64_08125 [manX], the complex of DW64_01015 [agaV] + DW64_01025 [agaE] + DW64_01020 [agaW] + DW64_01005 [agaF], DW64_01005 [agaF], DW64_09565 [gatC] and the complex of DW64_09610 [ulaA]/DW64_09805 [ulaA] + DW64_09600 [ulaC] + DW64_09605 [ulaB]/DW64_09810 [ulaB] by phosphorylation.
- The complex of DW64_00305 [manZ]/DW64_08135 [manZ] + DW64_00300 [manY]/DW64_08130 [manY] + DW64_00310 [manXa]/DW64_08125 [manX] is linked to D-Mannose 6-phosphate (relation type not given).
- DW64_05100 [bglF] is linked to Arbutin 6-phosphate/Salicin 6-phosphate (relation type not given).
- DW64_08455 [scrA]/DW64_09295 [scrA] is linked to Sucrose 6-phosphate (relation type not given).
- DW64_01005 [agaF] is linked to D-Galactosamine 6-phosphate (relation type not given).
- The complex of DW64_01015 [agaV] + DW64_01025 [agaE] + DW64_01020 [agaW] + DW64_01005 [agaF] is linked to N-Acetyl-D-galactosamine 6-phosphate (relation type not given).
- DW64_09565 [gatC] is linked to Galactitol 1-phosphate (relation type not given).
- DW64_04260 [cmtB]/DW64_04250 [mtlA] is linked to D-Mannitol 1-phosphate (relation type not given).
- The complex of DW64_09610 [ulaA]/DW64_09805 [ulaA] + DW64_09600 [ulaC] + DW64_09605 [ulaB]/DW64_09810 [ulaB] is linked to L-Ascorbate 6-phosphate (relation type not given).
- The complex of DW64_04620 [celB]/DW64_06505 [celB] + DW64_06520 [celA] + DW64_06515 [celC] is linked to N,N'-Diacetylchitobiose 6'-phosphate/6-Phospho-beta-D-glucosyl-(1,4)-D-glucose (relation type not given).
- DW64_03125 [ptsH] activates DW64_05405 [fruA] by phosphorylation.
- D-Mannose is linked to the complex of DW64_00305 [manZ]/DW64_08135 [manZ] + DW64_00300 [manY]/DW64_08130 [manY] + DW64_00310 [manXa]/DW64_08125 [manX] (relation type not given).
- DW64_05410 [fruK] is linked to beta-D-Fructose 1,6-bisphosphate (relation type not given).
- Sucrose is linked to DW64_08455 [scrA]/DW64_09295 [scrA] (relation type not given).
- Arbutin/Salicin is linked to DW64_05100 [bglF] (relation type not given).
- N-Acetyl-D-galactosamine is linked to the complex of DW64_01015 [agaV] + DW64_01025 [agaE] + DW64_01020 [agaW] + DW64_01005 [agaF] (relation type not given).
- D-Galactosamine is linked to DW64_01005 [agaF] (relation type not given).
- Galactitol is linked to DW64_09565 [gatC] (relation type not given).
- Mannitol is linked to DW64_04260 [cmtB]/DW64_04250 [mtlA] (relation type not given).
- Ascorbate is linked to the complex of DW64_09610 [ulaA]/DW64_09805 [ulaA] + DW64_09600 [ulaC] + DW64_09605 [ulaB]/DW64_09810 [ulaB] (relation type not given).
- Cellobiose/Chitobiose is linked to the complex of DW64_04620 [celB]/DW64_06505 [celB] + DW64_06520 [celA] + DW64_06515 [celC] (relation type not given).

Genes:
- DW64_03130: phosphoenolpyruvate-protein phosphotransferase [K08483; EC 2.7.3.9]
- DW64_03125: phosphocarrier protein HPr [K02784]
- DW64_01335: PTS system glucose/maltose-specific transporter subunit IIBCA [K20108; EC 2.7.1.208]
- DW64_08455: PTS sucrose transporter subunit IIABC [K02810; EC 2.7.1.211]
- DW64_09295: PTS sugar transporter subunit IIA [K02810; EC 2.7.1.211]
- DW64_05100: PTS beta-glucoside transporter subunit IIABC [K02757; EC 2.7.1.-]
- DW64_04260: PTS system mannitol-specific transporter subunit IIA [K02798; EC 2.7.1.197]
- DW64_04250: PTS mannitol transporter subunit IIB [K02800; EC 2.7.1.197]
- DW64_06515: PTS mannose transporter subunit IIA [K02759; EC 2.7.1.196, 2.7.1.205]
- DW64_06520: PTS sugar transporter [K02760; EC 2.7.1.196, 2.7.1.205]
- DW64_04620: PTS fructose transporter subunit IIA [K02761]
- DW64_06505: PTS cellobiose transporter subunit IIC [K02761]
- DW64_00310: PTS fructose transporter subunit IIA [K02793; EC 2.7.1.191]
- DW64_08125: PTS system mannost-specific transporter subunits IIAB [K02794; EC 2.7.1.191]
- DW64_00300: PTS fructose transporter subunit IIC [K02795]
- DW64_08130: PTS mannose transporter subunit IIC [K02795]
- DW64_00305: PTS fructose transporter subunit IID [K02796]
- DW64_08135: PTS system mannose family transporter subunit IID [K02796]
- DW64_01005: PTS N-acetylgalactosamine transporter subunit IIA [K02744; EC 2.7.1.-]
- DW64_01015: PTS N-acetylgalactosamine transporter subunit IIB [K02745; EC 2.7.1.-]
- DW64_01020: PTS system N-acetylgalactosamine-specific transporter subunit IIC [K02746]
- DW64_01025: PTS system N-acetylgalactosamine-specific transporter subunit IID [K02747]
- DW64_09565: PTS galactitol transporter subunit IIC [K02775]
- DW64_09600: PTS system ascorbate-specific transporter subunit IIA [K02821; EC 2.7.1.194]
- DW64_09605: PTS system ascorbate-specific transporter subunit IIB [K02822; EC 2.7.1.194]
- DW64_09810: PTS lactose transporter subunit IIB [K02822; EC 2.7.1.194]
- DW64_09610: PTS system ascorbate-specific transporter subunit IIC [K03475]
- DW64_09805: PTS ascorbate transporter subunit IIC [K03475]
- DW64_05405: PTS fructose transporter subunit IIC [K02770; EC 2.7.1.202]
- DW64_05410: phosphofructokinase [K00882; EC 2.7.1.56]

This pathway is Phosphotransferase system (PTS) - Streptococcus iniae ISNO.
KEGG pathway sio02060
Class: Environmental Information Processing > Membrane transport

The phosphoenolpyruvate (PEP)-dependent phosphotransferase system (PTS) is a major mechanism used by bacteria for uptake of carbohydrates, particularly hexoses, hexitols, and disaccharides, where the source of energy is from PEP. The PTS consists of two general components, enzyme I (EI) and histidine phosphocarrier protein (HPr), and of membrane-bound sugar specific permeases (enzymes II). Each enzyme II (EII) complex consists of one or two hydrophobic integral membrane domains (domains C and D) and two hydrophilic domains (domains A and B). EII complexes may exist as distinct proteins or as a single multidomain protein. The PTS catalyzes the uptake of carbohydrates and their conversion into their respective phosphoesters during transport. There are four successive phosphoryl transfers in the PTS. Initial autophosphorylation of EI, using PEP as a substrate, is followed by transfer of the phosphoryl group from EI to HPr. EIIA catalyzes the self-phosphoryl transfer from HPr after which the phosphoryl group is transferred to histidine or cysteine residues of EIIB. The sugar is transported through the membrane-bound EIIC and is phosphorylated by the appropriate sugar-specific EIIB.
